Tricarboxylic acid cycle in Brevundimonas viscosa

Class: Carbohydrate metabolism. Proteins placed by automatic annotation (unreviewed entries).

Sub-pathway: isocitrate from oxaloacetate
Step 1 of 2: citrate synthase (unknown stereospecificity) (EC 2.3.3.16); citrate (Si)-synthase (EC 2.3.3.1). Genes: SAMN05192570_2286 (A0A1I6S8X4)
  oxaloacetate + acetyl-CoA + H2O = citrate + CoA + H(+) [RHEA:16845]
Step 2 of 2: aconitate hydratase (EC 4.2.1.3); 2-methylisocitrate dehydratase (EC 4.2.1.99). Genes: SAMN05192570_0684 (A0A1I6NZU5)
  citrate = D-threo-isocitrate [RHEA:10336]
  (2S,3R)-3-hydroxybutane-1,2,3-tricarboxylate = 2-methyl-cis-aconitate + H2O [RHEA:17941]

Sub-pathway: succinate from succinyl-CoA (ligase route)
Step 1 of 1: succinate--CoA ligase (ADP-forming) (EC 6.2.1.5); succinate--CoA ligase (GDP-forming) (EC 6.2.1.4). Genes: sucD (SAMN05192570_0505, A0A1I6NTQ7)
  succinate + ATP + CoA = succinyl-CoA + ADP + phosphate [RHEA:17661]
  GTP + succinate + CoA = succinyl-CoA + GDP + phosphate [RHEA:22120]
Step 1 of 1: succinate--CoA ligase (ADP-forming) (EC 6.2.1.5); succinate--CoA ligase (GDP-forming) (EC 6.2.1.4); malate--CoA ligase (EC 6.2.1.9). Genes: sucC (SAMN05192570_0506, A0A1I6NTZ2)
  succinate + ATP + CoA = succinyl-CoA + ADP + phosphate [RHEA:17661]
  GTP + succinate + CoA = succinyl-CoA + GDP + phosphate [RHEA:22120]
  (S)-malate + ATP + CoA = (S)-malyl-CoA + ADP + phosphate [RHEA:26193]

Sub-pathway: fumarate from succinate (eukaryal route)
Step 1 of 1: succinate dehydrogenase (EC 1.3.5.1). Genes: SAMN05192570_0882 (A0A1I6P6L8), SAMN05192570_0880 (A0A1I6P6Q2)
  a quinone + succinate = fumarate + a quinol [RHEA:40523]

Sub-pathway: (S)-malate from fumarate
Step 1 of 1: fumarate hydratase (EC 4.2.1.2). Genes: fumC (SAMN05192570_2121, A0A1I6S2R2)
  (S)-malate = fumarate + H2O [RHEA:12460]

Not placed at a step:
Other members. Genes: SAMN05192570_0883 (A0A1I6P6Q5)
